Organism: Fonticella tunisiensis. Proteins placed by automatic annotation (unreviewed entries).

Sub-pathway: chorismate from D-erythrose 4-phosphate and phosphoenolpyruvate
Step 2 of 7: 3-dehydroquinate synthase (EC 4.2.3.4). Genes: aroB (EDD71_10512, A0A4R7KU62)
  7-phospho-2-dehydro-3-deoxy-D-arabino-heptonate = 3-dehydroquinate + phosphate [RHEA:21968]
Step 3 of 7: 3-dehydroquinate dehydratase (EC 4.2.1.10). Genes: aroQ (EDD71_105138, A0A4R7KSK1), aroD (EDD71_10377, A0A4V3ETM8)
  3-dehydroquinate = 3-dehydroshikimate + H2O [RHEA:21096]
Step 4 of 7: shikimate dehydrogenase (NADP(+)) (EC 1.1.1.25). Genes: aroE (EDD71_105152, A0A4R7KRG3)
  shikimate + NADP(+) = 3-dehydroshikimate + NADPH + H(+) [RHEA:17737]
Step 4 of 7: shikimate dehydrogenase (NADP(+)) (EC 1.1.1.25); quinate/shikimate dehydrogenase [NAD(P)(+)] (EC 1.1.1.282); quinate/shikimate dehydrogenase (NAD(+)) (EC 1.1.1.24). Genes: aroE (EDD71_10379, A0A4R7KSM1)
  shikimate + NADP(+) = 3-dehydroshikimate + NADPH + H(+) [RHEA:17737]
  shikimate + NAD(+) = 3-dehydroshikimate + NADH + H(+) [RHEA:17741]
  L-quinate + NAD(+) = 3-dehydroquinate + NADH + H(+) [RHEA:22364]
Step 5 of 7: shikimate kinase (EC 2.7.1.71). Genes: aroK (EDD71_11858, A0A4R7KAH1)
  shikimate + ATP = 3-phosphoshikimate + ADP + H(+) [RHEA:13121]
Step 6 of 7: 3-phosphoshikimate 1-carboxyvinyltransferase (EC 2.5.1.19). Genes: aroA (EDD71_11856, A0A4V3ES27)
  3-phosphoshikimate + phosphoenolpyruvate = 5-O-(1-carboxyvinyl)-3-phosphoshikimate + phosphate [RHEA:21256]
Step 7 of 7: chorismate synthase (EC 4.2.3.5). Genes: aroC (EDD71_11857, A0A4R7KE82)
  5-O-(1-carboxyvinyl)-3-phosphoshikimate = chorismate + phosphate [RHEA:21020]

Pathway: chorismate biosynthesis (metabolic intermediate biosynthesis) in Fonticella tunisiensis.
